Organism: Sphingopyxis indica. Proteins placed by automatic annotation (unreviewed entries).

Sub-pathway: glutaryl-CoA from L-lysine
Step 6 of 6: dihydrolipoyllysine-residue succinyltransferase (EC 2.3.1.61). Genes: SAMN06295955_104165 (A0A239GZJ8)
  N(6)-[(R)-dihydrolipoyl]-L-lysyl-[protein] + succinyl-CoA = N(6)-[(R)-S(8)-succinyldihydrolipoyl]-L-lysyl-[protein] + CoA [RHEA:15213]

Pathway: L-lysine degradation via saccharopine pathway (amino-acid degradation) in Sphingopyxis indica.
